Heme A biosynthesis in Shimia aestuarii

Class: Porphyrin-containing compound metabolism. Proteins placed by automatic annotation (unreviewed entries).

Sub-pathway: heme A from heme O
Step 1 of 1: heme a synthase (EC 1.17.99.9). Genes: ctaA (SAMN04488042_10591, A0A1I4P6C6)
  Fe(II)-heme o + 2 A + H2O = Fe(II)-heme a + 2 AH2 [RHEA:63388]
